7,8-dihydroneopterin triphosphate biosynthesis in Eremomyces bilateralis CBS 781.70

Class: Cofactor biosynthesis. Proteins placed by automatic annotation (unreviewed entries).

Other members. Genes: P152DRAFT_463104 (A0A6G1FQB0), P152DRAFT_461329 (A0A6G1FVD5)
